Organism: Saccharum spontaneum
Source: MapMan bin assignment (PLAZA 5.0)

Genes assigned to this bin (7):
Sspon.03G0010230-1A, Sspon.04G0017190-2B, Sspon.04G0017190-3C, Sspon.03G0010230-2C, Sspon.03G0010230-3D, Sspon.04G0017190-1A, Sspon.04G0017190-4D

MapMan bin: RNA biosynthesis > RNA polymerase II-dependent transcription > transcription co-activation > TFIId complex > component TAF7
Identifier: 15.3.4.2.5
Parent bin: RNA biosynthesis > RNA polymerase II-dependent transcription > transcription co-activation > TFIId complex
